# Lipid metabolism > sphingolipid biosynthesis > sphingolipid fatty acid 2-hydroxylase (FAH)

Organism: Avicennia marina
Source: MapMan bin assignment (PLAZA 5.0)

Genes assigned to this bin (3):
- MSTRG.16301
- MSTRG.16300
- MSTRG.7547

Identifier: 5.4.11
Parent bin: Lipid metabolism > sphingolipid biosynthesis
